Organism: Peterkaempfera bronchialis. Proteins placed by automatic annotation (unreviewed entries).

Sub-pathway: L-alanine and anthranilate from L-kynurenine
Step 1 of 1: kynureninase (EC 3.7.1.3). Genes: kynU (C7M71_024280, A0A345T251)
  3-hydroxy-L-kynurenine + H2O = 3-hydroxyanthranilate + L-alanine + H(+) [RHEA:25143]
  L-kynurenine + H2O = anthranilate + L-alanine + H(+) [RHEA:16813]

Pathway: L-kynurenine degradation (amino-acid degradation) in Peterkaempfera bronchialis.
